Organism: Tarenaya hassleriana
Source: MapMan bin assignment (PLAZA 5.0)

Subgroup 1 (4):
THA.LOC104808910, THA.LOC104815317, THA.LOC104817541, THA.LOC104823060

Subgroup 2 (2):
THA.LOC104810778, THA.LOC104814877

Subgroup 3 (4):
THA.LOC104800408, THA.LOC104812505, THA.LOC104813565, THA.LOC104818025

MapMan bin: Chromatin organisation > DNA methylation > cytosine methylation reader activities
Identifier: 12.5.4
Parent bin: Chromatin organisation > DNA methylation
Child terms with annotated genes: Chromatin organisation > DNA methylation > cytosine methylation reader activities > methylation reader (MBD1-4/12) (4); Chromatin organisation > DNA methylation > cytosine methylation reader activities > methylation reader (MBD5-6) (2); Chromatin organisation > DNA methylation > cytosine methylation reader activities > methylation reader (MBD10-11) (4)
